Organism: Quercus lobata
Source: MapMan bin assignment (PLAZA 5.0)

Genes assigned to this bin (2):
- LOC115953501 (splicing factor-like protein)
- QL09p014402

MapMan bin: RNA processing > pre-mRNA splicing > U2-type-intron-specific major spliceosome > U2 small nuclear ribonucleoprotein particle (snRNP) > pre-mRNA splicing factor (SF1)
Identifier: 16.2.1.2.9
Parent bin: RNA processing > pre-mRNA splicing > U2-type-intron-specific major spliceosome > U2 small nuclear ribonucleoprotein particle (snRNP)
